Organism: Helicobacter felis ATCC 49179. Proteins placed by automatic annotation (unreviewed entries).

Sub-pathway: chorismate from D-erythrose 4-phosphate and phosphoenolpyruvate
Step 2 of 7: 3-dehydroquinate synthase (EC 4.2.3.4). Genes: aroB (Hfelis_03710, E7A919)
  7-phospho-2-dehydro-3-deoxy-D-arabino-heptonate = 3-dehydroquinate + phosphate [RHEA:21968]
Step 3 of 7: 3-dehydroquinate dehydratase (EC 4.2.1.10). Genes: aroQ (Hfelis_13820, E7AA93)
  3-dehydroquinate = 3-dehydroshikimate + H2O [RHEA:21096]
Step 4 of 7: shikimate dehydrogenase (NADP(+)) (EC 1.1.1.25). Genes: aroE (Hfelis_10150, E7ACY1)
  shikimate + NADP(+) = 3-dehydroshikimate + NADPH + H(+) [RHEA:17737]
Step 5 of 7: shikimate kinase (EC 2.7.1.71). Genes: aroK (Hfelis_09730, E7ACM6)
  shikimate + ATP = 3-phosphoshikimate + ADP + H(+) [RHEA:13121]
Step 6 of 7: 3-phosphoshikimate 1-carboxyvinyltransferase (EC 2.5.1.19). Genes: aroA (Hfelis_09450, E7ACE2)
  3-phosphoshikimate + phosphoenolpyruvate = 5-O-(1-carboxyvinyl)-3-phosphoshikimate + phosphate [RHEA:21256]
Step 7 of 7: chorismate synthase (EC 4.2.3.5). Genes: aroC (Hfelis_08630, E7ABX8)
  5-O-(1-carboxyvinyl)-3-phosphoshikimate = chorismate + phosphate [RHEA:21020]

Pathway: chorismate biosynthesis (metabolic intermediate biosynthesis) in Helicobacter felis ATCC 49179.
